AMP biosynthesis via salvage pathway in Candidatus Moduliflexus flocculans

Class: Purine metabolism. Proteins placed by automatic annotation (unreviewed entries).

Sub-pathway: AMP from ADP
Step 1 of 1: adenylate kinase (EC 2.7.4.3). Genes: adk (U14_01433, A0A0S6VYV9)
  AMP + ATP = 2 ADP [RHEA:12973]

Sub-pathway: AMP from adenine
Step 1 of 1: adenine phosphoribosyltransferase (EC 2.4.2.7). Genes: apt (U14_04361, A0A0S6W5Z9)
  AMP + diphosphate = 5-phospho-alpha-D-ribose 1-diphosphate + adenine [RHEA:16609]
